Organism: Frankia alni ACN14a, genome GCF_000058485.1 (Actinomycetota); 26 of 67 orthologous groups of one pathway present.

- MiaA, tRNA A37 N6-isopentenylltransferase MiaA (COG0324; EC 2.5.1.75): FRAAL_RS24860 (WP_050997244.1, 311 aa)
- MiaB, tRNA A37 methylthiotransferase MiaB (COG0621; EC 2.8.4.3): FRAAL_RS24875 (WP_011606786.1, 497 aa), FRAAL_RS24970 (WP_011606808.1, 545 aa)
- TsaB, tRNA A37 threonylcarbamoyladenosine modification protein TsaB (COG1214): FRAAL_RS04915 (WP_011602335.1, 268 aa)
- TsaC, tRNA A37 threonylcarbamoyladenosine synthetase subunit TsaC/SUA5/YrdC (COG0009; EC 2.7.7.87): FRAAL_RS25880 (WP_011607002.1, 216 aa)
- TsaD, tRNA A37 threonylcarbamoyltransferase TsaD (COG0533; EC 2.3.1.234): FRAAL_RS12185 (WP_011603949.1, 356 aa)
- TsaE, tRNA A37 threonylcarbamoyladenosine biosynthesis protein TsaE (COG0802): FRAAL_RS04910 (WP_011602334.1, 162 aa)
- TrmD, tRNA G37 N-methylase TrmD (COG0336; EC 2.1.1.228): FRAAL_RS25235 (WP_011606862.1, 264 aa)
- MnmA, tRNA U34 2-thiouridine synthase MnmA/TrmU, contains the PP-loop ATPase domain (COG0482; EC 2.8.1.13): FRAAL_RS25535 (WP_011606929.1, 352 aa)
- PcnB, tRNA nucleotidyltransferase/poly(A) polymerase (COG0617; EC 2.7.7.72): FRAAL_RS29975 (WP_041939999.1, 492 aa)
- QueD, 6-pyruvoyl-tetrahydropterin synthase (COG0720; EC 4.1.2.50): FRAAL_RS11950 (WP_041939200.1, 128 aa)
- QueE, 7-carboxy-7-deazaguanine synthase NrdG/QueE (COG0602; EC:4.3.99.3): FRAAL_RS03575 (WP_197537244.1, 251 aa), FRAAL_RS11955 (WP_197537269.1, 229 aa)
- Gcd14, tRNA A58 N-methylase Trm61 (COG2519; EC 2.1.1.220): FRAAL_RS12500 (WP_011604013.1, 318 aa)
- SpoU, tRNA G18 (ribose-2'-O)-methylase SpoU (COG0566; EC 2.1.1.34): FRAAL_RS06430 (WP_041940236.1, 306 aa), FRAAL_RS22735 (WP_011606307.1, 283 aa), FRAAL_RS28415 (WP_011607558.1, 348 aa)
- TadA, tRNA(Arg) A34 adenosine deaminase TadA (COG0590; EC 3.5.4.33): FRAAL_RS01870 (WP_011601673.1, 213 aa), FRAAL_RS02780 (WP_011601884.1, 163 aa)
- RluF, tRNA(Tyr)-35 pseudouridylate synthase RluF (COG1187): FRAAL_RS09825 (WP_011603418.1, 254 aa)
- TilS, tRNA(Ile)-lysidine synthase TilS/MesJ or tRNA-C32 2-thiocytidine synthase TtcA (COG0037; EC 6.3.4.19;EC 2.8.1.-): FRAAL_RS28750 (WP_231861762.1, 591 aa)
- Trm4, tRNA-C34 or C48 C5-methylase Trm4/Trm9 (COG0144; EC:2.1.1.229;EC 2.1.1.-): FRAAL_RS22790 (WP_011606319.1, 497 aa)
- TrmA, tRNA/tmRNA/rRNA uracil-C5-methylase, TrmA/RlmC/RlmD family (COG2265; EC 2.1.1.35;EC 2.1.1.189;EC 2.1.1.190): FRAAL_RS09075 (WP_157892021.1, 509 aa)
- Dcm, tRNA-C38 C5-methylase DNMT2/TRDMT1 (COG0270; EC 2.1.1.204): FRAAL_RS31245 (WP_231861478.1, 348 aa)
- CmoB, tRNA-U34 carboxymethyltransferase CmoB (COG0500; EC 2.5.1.-): FRAAL_RS19610 (WP_157892156.1, 236 aa)
- CmoM, tRNA-U34 5-carboxymethoxyuridine methylase CmoM (COG2227; EC:2.1.1.-): FRAAL_RS02515 (WP_157891965.1, 277 aa), FRAAL_RS08245 (WP_308204155.1, 666 aa), FRAAL_RS08815 (WP_011603203.1, 280 aa), FRAAL_RS08965 (WP_162137462.1, 1418 aa), FRAAL_RS09525 (WP_157892025.1, 305 aa), FRAAL_RS16155 (WP_011604836.1, 269 aa), FRAAL_RS16515 (WP_041940631.1, 226 aa), FRAAL_RS17790 (WP_157734459.1, 256 aa), FRAAL_RS23555 (WP_157892200.1, 353 aa), FRAAL_RS26030 (WP_011607031.1, 245 aa), FRAAL_RS27290 (WP_011607303.1, 439 aa), FRAAL_RS28175 (WP_173402715.1, 264 aa)
- TapT, tRNA-U47 aminocarboxypropyltransferase TapT (COG1187; EC:2.5.1.25): FRAAL_RS09825 (WP_011603418.1, 254 aa)
- TrmN6, tRNA1(Val) A37 N6-methylase TrmN6 (COG4123; EC 2.1.1.223): FRAAL_RS05975 (WP_011602561.1, 457 aa)
- TrmR, tRNA 5-hydroxyU34 O-methylase TrmR/YrrM (COG4122; EC 2.1.1.-): FRAAL_RS00135 (WP_011601290.1, 205 aa), FRAAL_RS21835 (WP_083866880.1, 253 aa), FRAAL_RS24370 (WP_011606679.1, 222 aa), FRAAL_RS26575 (WP_009742078.1, 220 aa), FRAAL_RS27270 (WP_011607297.1, 227 aa)
- TruA, tRNA-U38,U39,U40 pseudouridine synthase TruA (COG0101; EC 5.4.99.12): FRAAL_RS04840 (WP_231861507.1, 298 aa)
- TruB, tRNA-U55 pseudouridine synthase TruB (COG0130; EC 5.4.99.25): FRAAL_RS25075 (WP_011606829.1, 307 aa)
Not found in this genome: DusA (COG0042), MiaE (COG4445), TcdA (COG1179), Bud32 (COG3642), Pcc1 (COG2892), Trm11 (COG1041), TrmB (COG0220), MnmC (COG4121), MnmE (COG0486), MnmG (COG0445), QueA (COG0809), QueC (COG0603), QueFC (COG0780), QueG (COG1600), CCA1 (COG1746), Cgi121 (COG1617), Pus10 (COG1258), SEN2 (COG1676), SelU (COG2603), Tan1 (COG1818), Tgt (COG0343), Thg1 (COG4021), TiaS (COG1571), TmcA (COG1444), TmcAL (COG1323), Trl1 (COG5324), Trm5 (COG2520), Trm7 (COG0293), TrmFO (COG1206), TrmJ (COG0565), TrmK (COG2384), TrmL (COG0219), TrmO (COG1720), TrmY (COG1901), Trm1 (COG1867), Trm10 (COG2419), Trm14 (COG0116), TruD (COG0585), Tyw1 (COG0731), Tyw3 (COG1590),  (COG2117)

Pathway or system: tRNA modification.
